# Nonribosomal peptide structures - Pedobacter steynii
KEGG pathway psty01054
Organism: Pedobacter steynii (Prokaryotes > Bacteria > Bacteroidota > Pedobacter)
Projected from a reference pathway through KEGG orthologs, so not all of it need apply to this organism.
Class: Metabolism > Metabolism of terpenoids and polyketides

Genes:
- BFS30_17410: aspartate racemase [K01779; EC 5.1.1.13]
- BFS30_25140: hypothetical protein [K01779; EC 5.1.1.13]
- BFS30_25730: aspartate racemase [K01779; EC 5.1.1.13]
- BFS30_17220: hypothetical protein [K01779; EC 5.1.1.13]

Compounds on the reference map, across all species:
L-Serine; Viomycin; Bleomycin B2; Microcystin LR; Gramicidin S; Pristinamycin IA; Mycosubtilin; Tyrocidine; Fengycin; Surfactin; Lichenysin D; Iturin A; Bacillomycin D; Syringomycin; Bacitracin A; Aminomalonyl-[acp]; Colibactin
